L-kynurenine degradation in Kribbella kalugense

Class: Amino-acid degradation. Proteins placed by automatic annotation (unreviewed entries).

Sub-pathway: L-alanine and anthranilate from L-kynurenine
Step 1 of 1: kynureninase (EC 3.7.1.3). Genes: kynU (EV650_5910, A0A4V3G7J6)
  3-hydroxy-L-kynurenine + H2O = 3-hydroxyanthranilate + L-alanine + H(+) [RHEA:25143]
  L-kynurenine + H2O = anthranilate + L-alanine + H(+) [RHEA:16813]
